XMP biosynthesis via salvage pathway in Lacticaseibacillus saniviri JCM 17471 = DSM 24301

Class: Purine metabolism. Proteins placed by automatic annotation (unreviewed entries).

Sub-pathway: XMP from xanthine
Step 1 of 1: xanthine phosphoribosyltransferase (EC 2.4.2.22). Genes: xpt (IV56_GL002032, A0A0R2MQW9)
  XMP + diphosphate = xanthine + 5-phospho-alpha-D-ribose 1-diphosphate [RHEA:10800]
